# Amino acid metabolism > degradation > aromatic amino acid > tyrosine > maleylacetoacetate isomerase

Organism: Selaginella moellendorffii
Source: MapMan bin assignment (PLAZA 5.0)

Genes assigned to this bin (2):
- SMO203G0007
- SMO118G0012

Identifier: 4.2.8.4.3
Parent bin: Amino acid metabolism > degradation > aromatic amino acid > tyrosine
